NAD Metabolism in Flavobacterium granuli DSM 19729
Subsystem of EMBL GEMs Flavobacterium granuli DSM 19729, a genome-scale metabolic model of Flavobacterium granuli DSM 19729. It holds 6 reactions and 6 genes.
The model file names no subsystems; reactions are grouped by the subsystem or pathway that their identifiers have in BiGG, VMH, KEGG or MetaCyc, so a group may be only a fragment of its pathway.

1. Nicotinate-mononucleotide adenylyltransferase, EC 6.3.5.1
   ATP + Deamino-NAD+ + L-Glutamine + H2O → AMP + L-Glutamate + H+ + NAD+ + Diphosphate  (cytosol)
   Genes: WP_072938360.1 or WP_072942568.1

2. Nicotinamide ribonucleotide phosphohydrolase, EC 3.1.3.5
   H2O + NMN → Phosphate + N Ribosylnicotinamide C11H15N2O5  (cytosol)
   Genes: WP_072943596.1 or WP_072944181.1 or WP_072944686.1

3. Purine nucleoside phosphorylase, EC 2.4.2.1
   Phosphate + N Ribosylnicotinamide C11H15N2O5 ⇌ H+ + Nicotinamide + Alpha-D-Ribose 1-phosphate  (cytosol)
   Genes: WP_072939554.1

4. Nucleotide phosphatase, EC 2.4.2.1
   H+ + Nicotinate + Alpha-D-Ribose 1-phosphate → Phosphate + Nicotinate D-ribonucleoside  (cytosol)
   Genes: WP_072939554.1

5. Nicotinate D-ribonucleotide synthase (ATP), EC 2.7.1.173
   ATP + Nicotinate D-ribonucleoside → ADP + H+ + Nicotinate D-ribonucleotide  (cytosol)
   Genes: WP_072944181.1 or WP_072944686.1

6. 5'-nucleotidase, EC 3.1.3.5
   H2O + Nicotinate D-ribonucleotide → Phosphate + Nicotinate D-ribonucleoside  (cytosol)
   Genes: WP_072943596.1 or WP_072944686.1

Genes: WP_072938360.1, WP_072942568.1, WP_072944181.1, WP_072944686.1, WP_072943596.1, WP_072939554.1